L-lysine biosynthesis via DAP pathway in Methylobacterium radiodurans

Class: Amino-acid biosynthesis. Proteins placed by automatic annotation (unreviewed entries).

Sub-pathway: (S)-tetrahydrodipicolinate from L-aspartate
Step 1 of 4: aspartate kinase (EC 2.7.2.4). Genes: DK427_06205 (A0A2U8VP38)
  L-aspartate + ATP = 4-phospho-L-aspartate + ADP [RHEA:23776]
Step 2 of 4: aspartate-semialdehyde dehydrogenase (EC 1.2.1.11). Genes: asd (DK427_12570, A0A2U8VSN0)
  L-aspartate 4-semialdehyde + phosphate + NADP(+) = 4-phospho-L-aspartate + NADPH + H(+) [RHEA:24284]
Step 3 of 4: 4-hydroxy-tetrahydrodipicolinate synthase (EC 4.3.3.7). Genes: dapA (DK427_11695, A0A2U8VRG0)
  L-aspartate 4-semialdehyde + pyruvate = (2S,4S)-4-hydroxy-2,3,4,5-tetrahydrodipicolinate + H2O + H(+) [RHEA:34171]
Step 4 of 4: 4-hydroxy-tetrahydrodipicolinate reductase (EC 1.17.1.8). Genes: dapB (DK427_03265, A0A2U8VMV8)
  (S)-2,3,4,5-tetrahydrodipicolinate + NADP(+) + H2O = (2S,4S)-4-hydroxy-2,3,4,5-tetrahydrodipicolinate + NADPH + H(+) [RHEA:35331]
  (S)-2,3,4,5-tetrahydrodipicolinate + NAD(+) + H2O = (2S,4S)-4-hydroxy-2,3,4,5-tetrahydrodipicolinate + NADH + H(+) [RHEA:35323]

Sub-pathway: LL-2,6-diaminopimelate from (S)-tetrahydrodipicolinate (succinylase route)
Step 1 of 3: 2,3,4,5-tetrahydropyridine-2,6-dicarboxylate N-succinyltransferase (EC 2.3.1.117). Genes: dapD (DK427_03590, A0A2U8VMW9)
  (S)-2,3,4,5-tetrahydrodipicolinate + succinyl-CoA + H2O = (S)-2-succinylamino-6-oxoheptanedioate + CoA [RHEA:17325]
Step 3 of 3: succinyl-diaminopimelate desuccinylase (EC 3.5.1.18). Genes: dapE (DK427_14990, A0A2U8VT58)
  N-succinyl-(2S,6S)-2,6-diaminopimelate + H2O = (2S,6S)-2,6-diaminopimelate + succinate [RHEA:22608]

Sub-pathway: DL-2,6-diaminopimelate from LL-2,6-diaminopimelate
Step 1 of 1: diaminopimelate epimerase (EC 5.1.1.7). Genes: dapF (DK427_15755, A0A2U8VTH9)
  (2S,6S)-2,6-diaminopimelate = meso-2,6-diaminopimelate [RHEA:15393]

Sub-pathway: L-lysine from DL-2,6-diaminopimelate
Step 1 of 1: diaminopimelate decarboxylase (EC 4.1.1.20). Genes: lysA (DK427_08760, A0A2U8VQS6)
  meso-2,6-diaminopimelate + H(+) = L-lysine + CO2 [RHEA:15101]
